One subsystem of Vibrio_splendidus_S51_bc46_testmultiplegenomes (TheMEMOLab/SalmonMicrobialGenomeAtlas_SMGA), a genome-scale metabolic model of Vibrio splendidus: 3 reactions and 4 genes.

1. Cytochrome c peroxidase, EC 1.11.1.5
   2 Ferrocytochrome C + Hydrogen peroxide + 2 H+ => 2 Ferricytochrome c + 2 H2O  (cytosol)
   Genes: Vibrio_splendidus_S51_bc46__testmultiplegenomes.RAST.CDS.3573

2. Inorganic Diphosphatase, EC 3.6.1.1
   H2O + Diphosphate => H+ + 2 phosphate  (cytosol)
   Genes: Vibrio_splendidus_S51_bc46__testmultiplegenomes.RAST.CDS.977 or Vibrio_splendidus_S51_bc46__testmultiplegenomes.RAST.CDS.1116

3. Inorganic Triphosphatase, EC 3.6.1.25
   H2O + triphosphate(5-) => H+ + phosphate + Diphosphate  (cytosol)
   Genes: Vibrio_splendidus_S51_bc46__testmultiplegenomes.RAST.CDS.433

Subsystem: Oxidative phosphorylation